Organism: Anhinga rufa. Proteins placed by automatic annotation (unreviewed entries).

Other members. Genes: Plpp5 (ANHRUF_R09544, A0A7L3GFK2)

Pathway: phospholipid metabolism (lipid metabolism) in Anhinga rufa.
